A KEGG organism pathway
Organism: Collinsella sp. zg1085 (Prokaryotes > Bacteria > Actinomycetota > Collinsella)
The steps and any description are KEGG's general ones. This genome's genes are matched to them by orthology.

## Genes
  nth (KPC83_00445): endonuclease III [K10773; EC 3.2.2.-, 4.2.99.18]
  KPC83_00425: adenine glycosylase [K03575; EC 3.2.2.31]
  KPC83_00645: uracil-DNA glycosylase [K21929; EC 3.2.2.27]
  xth (KPC83_06770): exodeoxyribonuclease III [K01142; EC 3.1.11.2]
  polA (KPC83_05105): DNA polymerase I [K02335; EC 2.7.7.7]
  recJ (KPC83_03090): single-stranded-DNA-specific exonuclease RecJ [K07462; EC 3.1.-.-]
  ligA (KPC83_01325): NAD-dependent DNA ligase LigA [K01972; EC 6.5.1.2]

The pathway described above: Base excision repair - Collinsella sp. zg1085
KEGG pathway coll03410
Class: Genetic Information Processing > Replication and repair

Base excision repair (BER) is the predominant DNA damage repair pathway for the processing of small base lesions, derived from oxidation and alkylation damages. BER is normally defined as DNA repair initiated by lesion-specific DNA glycosylases and completed by either of the two sub-pathways: short-patch BER where only one nucleotide is replaced and long-patch BER where 2-13 nucleotides are replaced. Each sub-pathway of BER relies on the formation of protein complexes that assemble at the site of the DNA lesion and facilitate repair in a coordinated fashion. This process of complex formation appears to provide an increase in specificity and efficiency to the BER pathway, thereby facilitating the maintenance of genome integrity by preventing the accumulation of highly toxic repair intermediates.
